5-phospho-alpha-D-ribose 1-diphosphate biosynthesis in Haloactinospora alba

Class: Metabolic intermediate biosynthesis. Proteins placed by automatic annotation (unreviewed entries).

Sub-pathway: 5-phospho-alpha-D-ribose 1-diphosphate from D-ribose 5-phosphate (route I)
Step 1 of 1: ribose-phosphate diphosphokinase (EC 2.7.6.1). Genes: prs (FHX37_0192, A0A543NET1)
  D-ribose 5-phosphate + ATP = 5-phospho-alpha-D-ribose 1-diphosphate + AMP + H(+) [RHEA:15609]
